Gut microbiome atlas model msp_0448: One carbon pool by folate
Organism: unclassified Lachnospiraceae (metagenomic species pangenome msp_0448)
8 reactions.
The model file names no subsystems; reactions are grouped by the subsystem or pathway that their identifiers have in BiGG, VMH, KEGG or MetaCyc, so a group may be only a fragment of its pathway.

1. 5,10-methylenetetrahydrofolate:NADP+ oxidoreductase, EC 1.5.1.5
   NADP + 5-10-Methylenetetrahydrofolate ⇌ NADPH + 5-10-Methenyltetrahydrofolate  (cytosol)

2. 5,10-Methenyltetrahydrofolate 5-hydrolase(decyclizing), EC 3.5.4.9, 6.3.4.3
   H2O + 5-10-Methenyltetrahydrofolate ⇌ H+ + 10-Formyltetrahydrofolate  (cytosol)

3. 10-Formyltetrahydrofolate:L-methionyl-tRNA N-formyltransferase, EC 2.1.2.9
   10-Formyltetrahydrofolate + L-Methionyl-tRNA → H+ + Tetrahydrofolate + N-Formylmethionyl-tRNA  (cytosol)

4. Formate:tetrahydrofolate ligase (ADP-forming), EC 3.5.4.9, 6.3.4.3
   ATP + Formate + Tetrahydrofolate → ADP + Phosphate + 10-Formyltetrahydrofolate  (cytosol)

5. 5,6,7,8-Tetrahydrofolate:NAD+ oxidoreductase, EC 1.5.1.3
   2 NAD + Tetrahydrofolate ⇌ 2 NADH + 2 H+ + Folate  (cytosol)

6. rxn03005, EC 2.1.2.2
   H2O + 5-10-Methenyltetrahydrofolate + GAR → 2 H+ + Tetrahydrofolate + N-Formyl-GAR  (cytosol)

7. 5-Formyltetrahydrofolate cyclo-ligase (ADP-forming), EC 6.3.3.2
   ATP + 5-Formyltetrahydrofolate → ADP + Phosphate + 5-10-Methenyltetrahydrofolate  (cytosol)

8. 5-methyltetrahydrofolate:NAD+ oxidoreductase, EC 1.5.1.20
   NADH + H+ + 5-10-Methylenetetrahydrofolate → NAD + 5-Methyltetrahydrofolate  (cytosol)